Propanoate degradation in Pseudomonas indica

Class: Organic acid metabolism. Proteins placed by automatic annotation (unreviewed entries).

Member: aconitate hydratase (EC 4.2.1.3); 2-methylisocitrate dehydratase (EC 4.2.1.99). Genes: SAMN05216186_10355 (A0A1G8X2K8)
  citrate = D-threo-isocitrate [RHEA:10336]
  (2S,3R)-3-hydroxybutane-1,2,3-tricarboxylate = 2-methyl-cis-aconitate + H2O [RHEA:17941]
Member: methylisocitrate lyase (EC 4.1.3.30). Genes: prpB (SAMN05216186_103100, A0A1G8X790)
  (2S,3R)-3-hydroxybutane-1,2,3-tricarboxylate = pyruvate + succinate [RHEA:16809]
